Butanoate metabolism in Lactonifactor longoviformis DSM 17459
Subsystem of AGORA2 Lactonifactor longoviformis DSM 17459, a genome-scale metabolic model of Lactonifactor longoviformis DSM 17459, version 2.01. It holds 8 reactions and 20 genes.
Reactions are grouped by the subsystem they have in other AGORA2 strains.

- R R 2 3 Butanediol + NAD+ ⇌ (R)-Acetoin + H+ + NADH in the cytoplasm. R R butanediol dehydrogenase (EC 1.1.1.4), encoded by BUA56_RS10430 or BUA56_RS07350.
- (R)-Acetoin + CoA + NAD+ ⇌ Acetaldehyde + Acetyl-CoA + H+ + NADH in the cytoplasm. acetoin dehydrogenase complex (EC 2.3.1.190), encoded by (BUA56_RS04530 or BUA56_RS09115) and (BUA56_RS17815 or BUA56_RS09120 or BUA56_RS04525 or BUA56_RS20955) and unknown gene and (BUA56_RS09110 or BUA56_RS04535).
- Acetoacetyl-CoA + Acetate ⇌ Acetoacetate + Acetyl-CoA in the cytoplasm. Acetyl-CoA:acetoacetyl-CoA transferase, reversible (EC 2.8.3.8), encoded by BUA56_RS13115 and (BUA56_RS12750 or BUA56_RS06530).
- 4-Hydroxybutanoate + Acetyl-CoA ⇌ 4-Hydroxybutyryl-CoA + Acetate in the cytoplasm. acetyl-CoA: 4-hydroxybutanoate CoA transferase (EC 2.8.3.-), encoded by BUA56_RS15800.
- Acetate + Butanoyl-CoA ⇌ Acetyl-CoA + Butyrate in the cytoplasm. Acetyl-CoA:butyrate-CoA transferase, reversible (EC 2.8.3.8), encoded by (BUA56_RS06530 or BUA56_RS12750) and BUA56_RS13115.
- ATP + Butyrate ⇌ ADP + Butanoyl phosphate in the cytoplasm. Butyrate kinase, reversible (EC 2.7.2.7), encoded by BUA56_RS22525 or BUA56_RS18925 or BUA56_RS01425 or BUA56_RS11500.
- Butanoyl-CoA + phosphate ⇌ Butanoyl phosphate + CoA in the cytoplasm. Phosphate butyryltransferase (EC 2.3.1.19), encoded by BUA56_RS01430 or BUA56_RS18920.
- (S,S)-2,3-Butanediol + NAD+ ⇌ (S)-Acetoin + H+ + NADH in the cytoplasm. (S,S)-Butane-2,3-diol:NAD+ oxidoreductase (EC 1.1.1.76), encoded by BUA56_RS10430 or BUA56_RS07350.